Target: Cpt1b
Organism: Rattus norvegicus (translated from human by orthology)
Identifier: Q63704
Protein name: Carnitine O-palmitoyltransferase 1, muscle isoform

Regulation collected from pathway and interaction resources:
1. Signalling regulators without a cited paper, each activates Cpt1b: A0A0G2QBZ5, A6K7B1, Ppara, Ppard, Rxra, Rxrg [Wang]
2. Ppara (Peroxisome proliferator-activated receptor alpha) induces transcription of Cpt1b [ExTRI, HOCOMOCO, KEGG, NTNU.Curated, DoRothEA confidence C; PMID 10862787, 11371554, 19233164, 9726988]
3. Ppargc1a induces transcription of Cpt1b [NTNU.Curated, SIGNOR; PMID 15199055, 19233164]
4. A0A8I6A803 induces transcription of Cpt1b [SIGNOR; PMID 15199055]
5. Ep300 induces transcription of Cpt1b [SIGNOR; PMID 15199055]
6. Gata4 (Transcription factor GATA-4) induces transcription of Cpt1b [GEREDB, TFactS; PMID 12611894]
7. Mef2a induces transcription of Cpt1b [ExTRI, NTNU.Curated, TFactS; PMID 19233164]
8. Mef2c induces transcription of Cpt1b [HOCOMOCO, JASPAR, NTNU.Curated, SIGNOR, TRRUST, DoRothEA confidence A; PMID 15356291]
9. Rxra induces transcription of Cpt1b [KEGG, SIGNOR, TRRUST, DoRothEA confidence A; PMID 15356291]
10. Usf2 induces transcription of Cpt1b [ExTRI, NTNU.Curated; PMID 19233164]
11. Transcription factors without a cited paper, each regulates transcription of Cpt1b: Ppard [KEGG, RegNetwork, TRED, DoRothEA confidence A]
12. Binding partners, no direction known: Tex44 [HuRI, IntAct; PMID 25416956, 32296183]